beta-Lactam resistance - Mycolicibacterium holsaticum
KEGG pathway mhol01501
Organism: Mycolicibacterium holsaticum (Prokaryotes > Bacteria > Actinomycetota > Mycolicibacterium)
Derived from the reference map by orthology, which does not show that the pathway is active here.
Only part of this genome's gene assignments is listed here.
Class: Human Diseases > Drug resistance: antimicrobial

The beta-lactam antibiotics are the most widely used group of antibiotics, which exert their effect by interfering with the structural crosslinking of peptidoglycans in bacterial cell walls. Over the past decades, a rapid increase in the number of beta-lactam-resistant clinical isolates is observed. Bacterial resistance to beta-lactam antibiotics can be achieved by any of the following strategies: producing inactivating enzymes called beta-lactamases, altering the beta-lactam targets of penicillin-binding proteins (PBPs), reducing transport of beta-lactams into the periplasmic space via changes in porins, and using the mechanisms for exclusion of beta-lactams by way of efflux pumps. Resistance may result from intrinsic properties of organisms, through gene mutations, and through plasmid- and transposon-specified genes.

[Interactions and regulation (reference wiring, genes placed by orthology)]
* bla inhibits beta-Lactam antibiotics.

[Genes]
* K3U96_25330: glycoside hydrolase family 3 protein [K01207; EC 3.2.1.52]
* bla (K3U96_15975): beta-lactamase class A [K17836; EC 3.5.2.6]

[Modules complete in this genome]
* beta-Lactam resistance, Bla system (M00627)
